A KEGG organism pathway
Organism: Burkholderia cepacia DDS 7H-2 (Prokaryotes > Bacteria > Betaproteobacteria > Burkholderia)
Derived from the reference map by orthology, which does not show that the pathway is active here.

Reaction sequence 1
1. L-Glutamate => gamma-L-Glutamyl-L-cysteine. ATP + L-Glutamate + L-Cysteine <=> ADP + Orthophosphate + gamma-L-Glutamyl-L-cysteine (R00894, EC 6.3.2.2). Catalysed by glutamate---cysteine ligase: gshA (DM42_1805), gshA (DM42_2205); glutamate---cysteine ligase / carboxylate-amine ligase: ybdK (DM42_1711).
2. gamma-L-Glutamyl-L-cysteine => Glutathione. ATP + gamma-L-Glutamyl-L-cysteine + Glycine <=> ADP + Orthophosphate + Glutathione (R00497, EC 6.3.2.3). Catalysed by glutathione synthase: gshB (DM42_2206).

Further reactions
* 5-Oxoproline => L-Glutamate. ATP + 5-Oxoproline + 2 H2O <=> ADP + Orthophosphate + L-Glutamate (R00251, EC 3.5.2.9). Catalysed by 5-oxoprolinase (ATP-hydrolysing): DM42_4512; 5-oxoprolinase (ATP-hydrolysing) subunit A: DM42_1970, DM42_2135; 5-oxoprolinase (ATP-hydrolysing) subunit B: DM42_1972; 5-oxoprolinase (ATP-hydrolysing) subunit C: DM42_1971.
* NADPH + Glutathione disulfide => NADP+ + Glutathione. 2 Glutathione + NADP+ <=> Glutathione disulfide + NADPH + H+ (R00115, EC 1.8.1.7). Catalysed by glutathione reductase (NADPH): gor (DM42_2004).
* Glutathione => Glutathione disulfide. Hydrogen peroxide + 2 Glutathione <=> Glutathione disulfide + 2 H2O (R00274, EC 1.11.1.9). Catalysed by glutathione peroxidase: DM42_3064.
* Glutathione => Cys-Gly + L-Glutamate. Glutathione + H2O <=> Cys-Gly + L-Glutamate (R00494, EC 3.4.19.13). Catalysed by gamma-glutamyltranspeptidase / glutathione hydrolase: ggt (DM42_2188), DM42_2398, ggt (DM42_3779), ggt (DM42_6047), DM42_7382.
* Cys-Gly => Glycine + L-Cysteine. Cys-Gly + H2O <=> L-Cysteine + Glycine (R00899, EC 3.4.11.1, 3.4.11.2). Catalysed by leucyl aminopeptidase: DM42_2602; aminopeptidase N: DM42_1349, pepN (DM42_814).
* Glutathione + L-Amino acid => (5-L-Glutamyl)-L-amino acid + Cys-Gly. Glutathione + L-Amino acid <=> Cys-Gly + (5-L-Glutamyl)-L-amino acid (R01262, EC 2.3.2.2). Catalysed by gamma-glutamyltranspeptidase / glutathione hydrolase: ggt, DM42_2398, DM42_7382.
* RX + Glutathione => R-S-Glutathione. RX + Glutathione <=> Halide + R-S-Glutathione (R03522, EC 2.5.1.18). Catalysed by glutathione S-transferase: DM42_1531, DM42_1977, DM42_2112, DM42_2120, DM42_2836, DM42_4107, DM42_4208, DM42_4313, DM42_4386, DM42_4500, gtt2 (DM42_4573), gstB (DM42_4719), DM42_5310, DM42_5333, DM42_6539.
* R-S-Glutathione => R-S-Cysteinylglycine + L-Glutamate. R-S-Glutathione + H2O <=> R-S-Cysteinylglycine + L-Glutamate (R03916, EC 2.3.2.2). Catalysed by gamma-glutamyltranspeptidase / glutathione hydrolase: ggt, DM42_2398, DM42_7382.
* R-S-Cysteinylglycine => S-Substituted L-cysteine + Glycine. R-S-Cysteinylglycine + H2O <=> S-Substituted L-cysteine + Glycine (R04951, EC 3.4.11.1, 3.4.11.2). Catalysed by leucyl aminopeptidase: DM42_2602; aminopeptidase N: DM42_1349, pepN.
* Glutathione <=> Cys-Gly + 5-Oxoproline (R11861, EC 4.3.2.7). Catalysed by glutathione-specific gamma-glutamylcyclotransferase: DM42_2376.
* Glutathione => Glutathione disulfide. 2 Glutathione + ROOH <=> Glutathione disulfide + H2O + ROH (R12578, EC 1.11.1.27). Catalysed by glutaredoxin/glutathione-dependent peroxiredoxin: DM42_1274.
* NADP+ => NADPH. Isocitrate + NADP+ <=> 2-Oxoglutarate + CO2 + NADPH + H+ (R00267, EC 1.1.1.42). Catalysed by isocitrate dehydrogenase: icd (DM42_2543), DM42_2544.
* NADP+ => NADPH. 6-Phospho-D-gluconate + NADP+ <=> D-Ribulose 5-phosphate + CO2 + NADPH + H+ (R01528, EC 1.1.1.44). Catalysed by 6-phosphogluconate dehydrogenase: gnd (DM42_4145).
* NADP+ => NADPH. beta-D-Glucose 6-phosphate + NADP+ <=> D-Glucono-1,5-lactone 6-phosphate + NADPH + H+ (R02736, EC 1.1.1.363, 1.1.1.49). Catalysed by glucose-6-phosphate 1-dehydrogenase: zwf (DM42_5372), zwf (DM42_874).
* L-Ornithine => Putrescine. L-Ornithine <=> Putrescine + CO2 (R00670, EC 4.1.1.17). Catalysed by ornithine decarboxylase: DM42_3981.
* Putrescine => Spermidine. S-Adenosylmethioninamine + Putrescine <=> 5'-Methylthioadenosine + Spermidine (R01920, EC 2.5.1.16). Catalysed by spermidine synthase: DM42_1206, DM42_5914, DM42_7018.
* Cadaverine => Aminopropylcadaverine. S-Adenosylmethioninamine + Cadaverine <=> 5'-Methylthioadenosine + Aminopropylcadaverine (R08359, EC 2.5.1.16). Catalysed by spermidine synthase: DM42_1206, DM42_5914, DM42_7018.

The pathway described above: Glutathione metabolism - Burkholderia cepacia DDS 7H-2
KEGG pathway bced00480
Class: Metabolism > Metabolism of other amino acids

Modules complete in this genome
* Glutathione biosynthesis, glutamate => glutathione (M00118)
